Regulon: Phvul.011G057400 targets
Species: Phaseolus vulgaris
Database: PlantRegMap
Method: promoter motif matches that lie in conserved elements or pass the FunTFBS conservation filter

Targets with a functional binding site (FunTFBS) (43):
Phvul.001G008700, Phvul.001G056200, Phvul.001G174200, Phvul.001G222200, Phvul.001G246300, Phvul.001G268100, Phvul.002G049000, Phvul.002G118000, Phvul.002G119900, Phvul.002G161400, Phvul.002G181200, Phvul.002G277900, Phvul.003G089100, Phvul.003G111800, Phvul.003G139300, Phvul.003G139800, Phvul.003G176600, Phvul.004G026100, Phvul.004G065900, Phvul.007G007900, Phvul.007G043500, Phvul.007G105500, Phvul.007G128000, Phvul.007G150700, Phvul.007G205200,
Phvul.007G206800, Phvul.008G012200, Phvul.008G155200, Phvul.008G205700, Phvul.009G022700, Phvul.009G046400, Phvul.009G110700, Phvul.009G117400, Phvul.009G122000, Phvul.009G162800, Phvul.009G173400, Phvul.011G033600, Phvul.011G038400, Phvul.011G064000, Phvul.011G077400, Phvul.011G098800, Phvul.011G153700, Phvul.011G160500

Targets with a motif in a conserved element (209):
Phvul.001G005500 Phvul.001G090000 Phvul.001G094700 Phvul.001G101000 Phvul.001G113800 Phvul.001G123300 Phvul.001G131300 Phvul.001G131700 Phvul.001G154700 Phvul.001G161900 Phvul.001G167000 Phvul.001G169700 Phvul.001G169900 Phvul.001G172100 Phvul.001G176400 Phvul.001G189200 Phvul.001G190300 Phvul.001G190400 Phvul.001G195900 Phvul.001G197700 Phvul.001G203200 Phvul.001G213600 Phvul.001G215500 Phvul.001G223600 Phvul.002G002000
Phvul.002G006300 Phvul.002G007300 Phvul.002G035100 Phvul.002G035900 Phvul.002G063900 Phvul.002G071800 Phvul.002G075900 Phvul.002G083100 Phvul.002G085300 Phvul.002G105100 Phvul.002G111600 Phvul.002G121200 Phvul.002G142800 Phvul.002G145500 Phvul.002G187400 Phvul.002G202500 Phvul.002G206800 Phvul.002G207500 Phvul.002G273100 Phvul.002G275400 Phvul.002G283900 Phvul.002G293200 Phvul.002G320700 Phvul.002G321000 Phvul.002G323800
Phvul.003G001800 Phvul.003G003700 Phvul.003G042000 Phvul.003G046700 Phvul.003G051400 Phvul.003G054100 Phvul.003G055600 Phvul.003G063400 Phvul.003G063600 Phvul.003G068500 Phvul.003G070100 Phvul.003G081600 Phvul.003G085300 Phvul.003G090200 Phvul.003G090900 Phvul.003G129800 Phvul.003G140700 Phvul.003G143600 Phvul.003G168800 Phvul.003G192800 Phvul.003G213600 Phvul.003G233000 Phvul.003G241000 Phvul.003G241700 Phvul.003G254500
Phvul.004G026000 Phvul.004G063600 Phvul.004G091600 Phvul.004G092700 Phvul.004G096900 Phvul.004G118900 Phvul.004G125800 Phvul.004G137100 Phvul.004G153300 Phvul.004G164600 Phvul.004G165300 Phvul.005G044900 Phvul.005G045900 Phvul.005G049800 Phvul.005G069500 Phvul.005G073700 Phvul.005G073800 Phvul.005G084500 Phvul.005G094600 Phvul.005G108300 Phvul.005G123500 Phvul.005G132800 Phvul.005G136400 Phvul.005G157800 Phvul.005G160000
Phvul.006G004200 Phvul.006G005200 Phvul.006G007900 Phvul.006G014000 Phvul.006G020400 Phvul.006G021900 Phvul.006G022900 Phvul.006G058900 Phvul.006G073100 Phvul.006G123200 Phvul.006G129000 Phvul.006G136000 Phvul.006G147300 Phvul.006G179300 Phvul.006G193600 Phvul.006G199600 Phvul.006G209100 Phvul.007G027200 Phvul.007G027400 Phvul.007G031000 Phvul.007G036400 Phvul.007G038400 Phvul.007G041600 Phvul.007G068100 Phvul.007G070800
Phvul.007G071900 Phvul.007G091600 Phvul.007G094200 Phvul.007G123500 Phvul.007G150100 Phvul.007G155500 Phvul.007G155800 Phvul.007G165600 Phvul.007G169700 Phvul.007G200600 Phvul.007G215100 Phvul.007G225100 Phvul.007G258500 Phvul.007G268100 Phvul.008G001000 Phvul.008G028000 Phvul.008G028500 Phvul.008G041200 Phvul.008G060900 Phvul.008G062600 Phvul.008G068500 Phvul.008G072500 Phvul.008G072900 Phvul.008G081800 Phvul.008G098900
Phvul.008G117400 Phvul.008G118000 Phvul.008G118200 Phvul.008G132800 Phvul.008G133700 Phvul.008G142300 Phvul.008G144200 Phvul.008G158200 Phvul.008G169000 Phvul.008G173300 Phvul.008G190200 Phvul.008G192500 Phvul.008G205400 Phvul.008G213900 Phvul.008G217600 Phvul.008G248700 Phvul.008G262000 Phvul.008G276500 Phvul.008G286400 Phvul.009G032900 Phvul.009G081800 Phvul.009G135300 Phvul.009G136500 Phvul.009G139200 Phvul.009G156700
Phvul.009G157300 Phvul.009G161100 Phvul.009G189700 Phvul.009G194900 Phvul.009G220800 Phvul.009G232300 Phvul.009G260100 Phvul.010G001900 Phvul.010G039300 Phvul.010G041600 Phvul.010G070200 Phvul.010G071100 Phvul.010G072400 Phvul.010G085700 Phvul.010G092300 Phvul.010G101300 Phvul.010G129900 Phvul.010G130900 Phvul.010G143300 Phvul.010G161100 Phvul.011G008700 Phvul.011G049100 Phvul.011G051200 Phvul.011G056600 Phvul.011G058000
Phvul.011G064800 Phvul.011G088300 Phvul.011G102000 Phvul.011G104100 Phvul.011G129400 Phvul.011G135600 Phvul.011G167100 Phvul.L004300 Phvul.L004800
